Organism: Nocardioides antri. Proteins placed by automatic annotation (unreviewed entries).

Sub-pathway: (4-hydroxyphenyl)pyruvate from prephenate (NAD(+) route)
Step 1 of 1: prephenate dehydrogenase (EC 1.3.1.12). Genes: F0U47_19755 (A0A5B1LTW6)
  prephenate + NAD(+) = 3-(4-hydroxyphenyl)pyruvate + CO2 + NADH [RHEA:13869]

Pathway: L-tyrosine biosynthesis (amino-acid biosynthesis) in Nocardioides antri.
